Gut microbiome atlas model msp_1993: Amino sugar and nucleotide sugar metabolism
Organism: unclassified Clostridiales 5 (metagenomic species pangenome msp_1993)
9 reactions.
The model file names no subsystems; reactions are grouped by the subsystem or pathway that their identifiers have in BiGG, VMH, KEGG or MetaCyc, so a group may be only a fragment of its pathway.

reaction | equation | compartment | EC | gene rule | PMID
rxn00016: Hexosaminidase | H2O + Chitobiose → 2 N-Acetyl-D-glucosamine | cytosol | 3.2.1.52 | - | -
rxn01439: ATP:D-glucosamine phosphotransferase | ATP + GLUM → ADP + D-Glucosamine phosphate | cytosol | 2.7.1.1, 2.7.1.8 | - | -
rxn00552: D-Glucosamine-6-phosphate ketol-isomerase(deaminating) | H2O + D-Glucosamine phosphate ⇌ NH3 + D-fructose-6-phosphate | cytosol | 3.5.99.6 | - | -
rxn01485: D-Glucosamine 1-phosphate 1,6-phosphomutase | D-Glucosamine1-phosphate ⇌ D-Glucosamine phosphate | cytosol | 5.4.2.10, 5.4.2.2 | - | -
rxn01484: N-Acetyl-D-glucosamine-6-phosphate amidohydrolase | H2O + N-Acetyl-D-glucosamine 6-phosphate → Acetate + D-Glucosamine phosphate | cytosol | 3.5.1.25 | - | -
rxn03638: Acetyl-CoA:D-glucosamine-1-phosphate N-acetyltransferase | Acetyl-CoA + D-Glucosamine1-phosphate → CoA + H+ + N-Acetyl-D-glucosamine1-phosphate | cytosol | 2.3.1.157, 2.3.1.4 | - | -
rxn00293: UTP:N-acetyl-alpha-D-glucosamine-1-phosphate uridylyltransferase | UTP + N-Acetyl-D-glucosamine1-phosphate ⇌ PPi + UDP-N-acetylglucosamine | cytosol | 2.7.7.23 | - | -
rxn00461: Phosphoenolpyruvate:UDP-N-acetyl-D-glucosamine | UDP-N-acetylglucosamine + Phosphoenolpyruvate ⇌ Phosphate + H+ + UDP-N-acetylglucosamine enolpyruvate | cytosol | 2.5.1.7 | - | -
rxn02285: UDP-N-acetylmuramate:NADP+ oxidoreductase | NADPH + H+ + UDP-N-acetylglucosamine enolpyruvate → NADP + UDP-MurNAc | cytosol | 1.1.1.158 | - | -